Clusters of the STRING functional association network
Organism: Methanobacterium formicicum
Each line gives the genes, then the name.

BRM9_RS00715, BRM9_RS01300, BRM9_RS01305, BRM9_RS01310, BRM9_RS01315, BRM9_RS01320, BRM9_RS02180, BRM9_RS02450, pgk2B, BRM9_RS02460, BRM9_RS02465, BRM9_RS02470, BRM9_RS02690, BRM9_RS04310, BRM9_RS06120, BRM9_RS06770, BRM9_RS07335, truA, BRM9_RS08955, BRM9_RS09870, BRM9_RS10815, BRM9_RS10950, BRM9_RS11790, BRM9_RS11910 -> Domain in cystathionine beta-synthase and other proteins., and Ketone catabolic process
BRM9_RS00715, BRM9_RS01300, BRM9_RS01305, BRM9_RS01310, BRM9_RS01315, BRM9_RS01320, BRM9_RS02180, BRM9_RS02690, BRM9_RS04310, BRM9_RS06120, BRM9_RS06770, BRM9_RS07335, truA, BRM9_RS08955, BRM9_RS09870, BRM9_RS10815, BRM9_RS10950, BRM9_RS11790, BRM9_RS11910 -> Domain in cystathionine beta-synthase and other proteins., and Ketone catabolic process
BRM9_RS02180, BRM9_RS02690, BRM9_RS04310, BRM9_RS06120, BRM9_RS06770, BRM9_RS07335, truA, BRM9_RS10950, BRM9_RS11790, BRM9_RS11910 -> Ketone catabolic process, and Rhodanese Homology Domain
BRM9_RS02180, BRM9_RS04310, BRM9_RS06120, BRM9_RS10950, BRM9_RS11910 -> Ketone catabolic process, and Rhodanese Homology Domain
BRM9_RS02690, BRM9_RS06770, BRM9_RS07335, truA, BRM9_RS11790 -> Rhodanese Homology Domain, and Ketone catabolic process
BRM9_RS01300, BRM9_RS01305, BRM9_RS01310, BRM9_RS01315, BRM9_RS01320, BRM9_RS08955 -> Domain in cystathionine beta-synthase and other proteins.
BRM9_RS02450, pgk2B, BRM9_RS02460, BRM9_RS02465, BRM9_RS02470 -> Mixed, incl. ATP cone domain, and Calcineurin-like phosphoesterase domain, lpxH-type
BRM9_RS02390, ahaH, ahaI, ahaK, atpE, ahaC, ahaF, ahaA, ahaB, ahaD, BRM9_RS04230, BRM9_RS06095, ppa1, BRM9_RS09030 -> Proton transmembrane transport, and Inorganic pyrophosphatase
ahaH, ahaI, ahaK, atpE, ahaC, ahaF, ahaA, ahaB, ahaD -> Proton transmembrane transport
BRM9_RS12310, BRM9_RS09060, uspA5, BRM9_RS09070, BRM9_RS09075 -> Mixed, incl. Amidohydrolase family, and UspA
rps15, rps2p, rpl13p, rpl18e, rps4p, rps13, BRM9_RS01930, rpl34e, rpl15, rpl30p, rpl18p, rpl19e, BRM9_RS01985, rpl6p, rps14, rpl5p, rps4e, rpl24, rpl14p, rps17, rpl29, rps3p, rpl22p, rpl2p, rpl23, rpl4p, rpl3p, rps28e, rpl24e, rps24e, rplX, rpl31e, rps19e, ef1b, rpl10e, proS, rps17e, rpl37ae, rpl15e, BRM9_RS09010, rpl11p, rpl1p, rplP0, rpl12, rpl40e, rps3ae, rpl37e, tuf, rps7p, rps12, rpl30e, rpl44e, rpl21e -> Ribosomal protein
idsA, rnj, fni, BRM9_RS01845, mvk, BRM9_RS02095, BRM9_RS02375, BRM9_RS02420, hmgA, BRM9_RS03475, BRM9_RS03480, BRM9_RS03640, BRM9_RS03695, BRM9_RS03990, ubiA, BRM9_RS05170, BRM9_RS05235, BRM9_RS05240, BRM9_RS05245, BRM9_RS05660, BRM9_RS07325, BRM9_RS07460, BRM9_RS07465, carS, BRM9_RS07665, BRM9_RS08090, BRM9_RS08095, BRM9_RS08100, BRM9_RS08230, uppS, mtxX, BRM9_RS09240, BRM9_RS09335, glmM1, BRM9_RS09730, BRM9_RS10345, BRM9_RS10655, BRM9_RS10660, BRM9_RS10895, BRM9_RS10900, BRM9_RS10905, BRM9_RS11735 -> Mixed, incl. Lipid biosynthetic process, and Elp3/MiaA/NifB-like, radical SAM core domain
idsA, rnj, fni, BRM9_RS01845, mvk, BRM9_RS02095, BRM9_RS02420, hmgA, BRM9_RS03640, BRM9_RS03695, BRM9_RS03990, ubiA, BRM9_RS05660, BRM9_RS07325, carS, BRM9_RS07665, BRM9_RS08090, BRM9_RS08095, BRM9_RS08100, BRM9_RS08230, uppS, mtxX, BRM9_RS09240, BRM9_RS09335, glmM1, BRM9_RS09730, BRM9_RS10345, BRM9_RS10895, BRM9_RS10900, BRM9_RS10905 -> Lipid biosynthetic process, and Zn-dependent metallo-hydrolase, RNA specificity domain
idsA, rnj, fni, BRM9_RS01845, mvk, BRM9_RS02420, hmgA, BRM9_RS03695, BRM9_RS03990, ubiA, BRM9_RS05660, BRM9_RS07325, carS, BRM9_RS08090, BRM9_RS08095, BRM9_RS08100, BRM9_RS09240, BRM9_RS09730, BRM9_RS10345, BRM9_RS10895, BRM9_RS10900, BRM9_RS10905 -> Lipid biosynthetic process, and Zn-dependent metallo-hydrolase, RNA specificity domain
BRM9_RS02420, BRM9_RS03695, BRM9_RS03990, ubiA, carS, BRM9_RS08090, BRM9_RS09240, BRM9_RS09730, BRM9_RS10345, BRM9_RS10895, BRM9_RS10900, BRM9_RS10905 -> Glycerolipid metabolic process, and UbiA prenyltransferase family
BRM9_RS03695, BRM9_RS03990, ubiA, carS, BRM9_RS08090, BRM9_RS09240, BRM9_RS09730 -> Phospholipid metabolism, and NAD(P)-binding Rossmann-like domain
rps15, rps2p, rpl18e, rps4p, rps13, BRM9_RS01930, rpl34e, rpl15, rpl30p, rpl18p, rpl19e, BRM9_RS01985, rpl6p, rps14, rpl5p, rps4e, rpl24, rpl14p, rps17, rpl29, rps3p, rpl22p, rpl2p, rpl23, rpl4p, rpl3p, rps28e, rpl24e, rps24e, rplX, rpl31e, rps19e, rpl10e, rps17e, rpl37ae, rpl15e, rpl11p, rpl1p, rplP0, rpl12, rpl40e, rps3ae, rpl37e, rps7p, rps12, rpl30e, rpl44e, rpl21e -> Ribosomal protein
idsA, fni, BRM9_RS01845, mvk, hmgA, BRM9_RS07325 -> Isoprenoid metabolic process
BRM9_RS02095, BRM9_RS07665, BRM9_RS08230, uppS, mtxX, glmM1 -> Mixed, incl. GlmS/FrlB, SIS domain 2, and GlcNAc-PI de-N-acetylase
rps15, rps2p, rpl18e, rps4p, rps13, BRM9_RS01930, rpl34e, rpl15, rpl30p, rpl18p, rpl19e, rpl6p, rps14, rpl5p, rps4e, rpl24, rpl14p, rps17, rpl29, rps3p, rpl22p, rpl2p, rpl23, rpl3p, rps28e, rpl24e, rps24e, rplX, rpl31e, rps19e, rpl10e, rps17e, rpl15e, rpl11p, rpl1p, rpl40e, rps3ae, rpl37e, rps7p, rps12, rpl30e, rpl44e, rpl21e -> Structural molecule activity
BRM9_RS02375, BRM9_RS03475, BRM9_RS03480, BRM9_RS05170, BRM9_RS05235, BRM9_RS05240, BRM9_RS05245, BRM9_RS07460, BRM9_RS07465, BRM9_RS10655, BRM9_RS10660, BRM9_RS11735 -> Mixed, incl. Cobalamin binding, and 4-vinyl reductase, 4VR
BRM9_RS03475, BRM9_RS03480, BRM9_RS05170, BRM9_RS07460, BRM9_RS07465 -> Cobalamin binding, and 4Fe4S-binding SPASM domain
uppP, BRM9_RS01605, BRM9_RS01625, BRM9_RS02425, BRM9_RS02895, BRM9_RS02900, BRM9_RS07560, BRM9_RS07565, pcm, BRM9_RS07575, xerA, BRM9_RS11315 -> Mixed, incl. SNARE associated Golgi protein, and Undecaprenyl-diphosphatase activity
uppP, BRM9_RS02425, BRM9_RS02895, BRM9_RS02900, BRM9_RS11315 -> SNARE associated Golgi protein, and Undecaprenyl-diphosphatase activity
BRM9_RS06420, aroA-2, aroB, ligT, cca -> Mixed, incl. RNA ligase activity, and RNA 3-end processing
BRM9_RS00485, BRM9_RS00540, BRM9_RS02295, BRM9_RS02300, BRM9_RS02305, BRM9_RS02310, BRM9_RS02315, BRM9_RS02320, BRM9_RS02325, BRM9_RS02330, BRM9_RS02335, BRM9_RS02340, BRM9_RS02345, BRM9_RS12130, BRM9_RS12140, BRM9_RS03390, BRM9_RS03395, BRM9_RS03405, BRM9_RS03410, BRM9_RS03415, BRM9_RS03420, BRM9_RS04820, BRM9_RS04980, rfbA, BRM9_RS12205, BRM9_RS05545, BRM9_RS05550, BRM9_RS05555, BRM9_RS05560, BRM9_RS05565, BRM9_RS05570, BRM9_RS05575, rfbD, BRM9_RS06545, BRM9_RS06550, BRM9_RS06555, BRM9_RS06560, BRM9_RS06565, BRM9_RS06570, BRM9_RS06575, BRM9_RS06580, BRM9_RS06585, BRM9_RS06590, BRM9_RS06630, BRM9_RS06640, BRM9_RS07420, BRM9_RS07615, wecB, BRM9_RS07645, glmU, rfbB, rfbC, galU, galE, glmM2, BRM9_RS11940 -> S-layer organization, and Amino sugar and nucleotide sugar metabolism
BRM9_RS00485, BRM9_RS00540, BRM9_RS02315, BRM9_RS02320, BRM9_RS02325, BRM9_RS02330, BRM9_RS02335, BRM9_RS02340, BRM9_RS02345, BRM9_RS12130, BRM9_RS12140, BRM9_RS03390, BRM9_RS03395, BRM9_RS03405, BRM9_RS03410, BRM9_RS03415, BRM9_RS03420, BRM9_RS04820, BRM9_RS04980, rfbA, BRM9_RS12205, BRM9_RS05545, BRM9_RS05550, BRM9_RS05555, BRM9_RS05560, BRM9_RS05565, BRM9_RS05570, BRM9_RS05575, rfbD, BRM9_RS06545, BRM9_RS06550, BRM9_RS06555, BRM9_RS06560, BRM9_RS06565, BRM9_RS06570, BRM9_RS06630, BRM9_RS06640, BRM9_RS07420, BRM9_RS07615, wecB, BRM9_RS07645, glmU, rfbB, rfbC, galU, galE, glmM2, BRM9_RS11940 -> S-layer organization, and Amino sugar and nucleotide sugar metabolism
BRM9_RS00485, BRM9_RS00540, BRM9_RS02315, BRM9_RS02320, BRM9_RS02325, BRM9_RS02330, BRM9_RS02335, BRM9_RS02340, BRM9_RS02345, BRM9_RS12130, BRM9_RS12140, BRM9_RS03390, BRM9_RS03395, BRM9_RS03405, BRM9_RS03410, BRM9_RS03415, BRM9_RS03420, BRM9_RS04820, BRM9_RS04980, rfbA, rfbD, BRM9_RS06545, BRM9_RS06550, BRM9_RS06555, BRM9_RS06560, BRM9_RS06565, BRM9_RS06570, BRM9_RS06630, BRM9_RS06640, BRM9_RS07420, BRM9_RS07615, wecB, BRM9_RS07645, glmU, rfbB, rfbC, galU, galE, glmM2, BRM9_RS11940 -> Amino sugar and nucleotide sugar metabolism, and S-layer organization
BRM9_RS00485, BRM9_RS00540, BRM9_RS02315, BRM9_RS02320, BRM9_RS02325, BRM9_RS02330, BRM9_RS02335, BRM9_RS02340, BRM9_RS03390, BRM9_RS03395, BRM9_RS03405, BRM9_RS03410, BRM9_RS03415, BRM9_RS03420, BRM9_RS04820, BRM9_RS04980, rfbA, rfbD, BRM9_RS06630, BRM9_RS06640, BRM9_RS07615, wecB, BRM9_RS07645, glmU, rfbB, rfbC, galU, galE, glmM2 -> Amino sugar and nucleotide sugar metabolism, and Polyketide sugar unit biosynthesis
BRM9_RS00485, BRM9_RS00540, BRM9_RS03390, BRM9_RS03395, BRM9_RS03405, BRM9_RS03410, BRM9_RS03415, BRM9_RS03420, BRM9_RS04820, BRM9_RS04980, rfbA, rfbD, BRM9_RS06630, BRM9_RS06640, BRM9_RS07615, wecB, BRM9_RS07645, glmU, rfbB, rfbC, galU, galE, glmM2 -> Amino sugar and nucleotide sugar metabolism, and Polyketide sugar unit biosynthesis
BRM9_RS00485, BRM9_RS00540, BRM9_RS03420, BRM9_RS04820, BRM9_RS04980, rfbA, rfbD, BRM9_RS06630, BRM9_RS06640, BRM9_RS07615, wecB, BRM9_RS07645, glmU, rfbB, rfbC, galU, galE, glmM2 -> Amino sugar and nucleotide sugar metabolism, and Polyketide sugar unit biosynthesis
BRM9_RS00485, BRM9_RS00540, BRM9_RS03420, rfbA, rfbD, BRM9_RS06630, glmU, rfbB, rfbC, galU, galE, glmM2 -> Polyketide sugar unit biosynthesis, and Galactose metabolism
BRM9_RS03420, rfbD, BRM9_RS06630, rfbB, rfbC, galU, galE -> Galactose metabolism, and Polyketide sugar unit biosynthesis
BRM9_RS03390, BRM9_RS03395, BRM9_RS03405, BRM9_RS03410, BRM9_RS03415 -> Mixed, incl. ABC-2 type transporter, and ABC-type transporter activity
BRM9_RS02315, BRM9_RS02320, BRM9_RS02325, BRM9_RS02330, BRM9_RS02340 -> Mixed, incl. Gfo/Idh/MocA-like oxidoreductase, N-terminal, and UDP-N-acetyl-D-mannosamine/glucosamine dehydrogenase
BRM9_RS02345, BRM9_RS12130, BRM9_RS12140, BRM9_RS06545, BRM9_RS06550, BRM9_RS06555, BRM9_RS06560, BRM9_RS06565, BRM9_RS06570, BRM9_RS07420, BRM9_RS11940 -> Glycosyl transferases group 1, and Biosynthesis of unsaturated fatty acids
BRM9_RS06545, BRM9_RS06550, BRM9_RS06555, BRM9_RS06560, BRM9_RS06565, BRM9_RS06570 -> Glycosyl transferase, family 1, and Glycosyl transferase family 2
BRM9_RS02345, BRM9_RS12130, BRM9_RS12140, BRM9_RS07420, BRM9_RS11940 -> Biosynthesis of unsaturated fatty acids, and Glycosyl transferase 4-like
BRM9_RS05555, BRM9_RS05560, BRM9_RS05565, BRM9_RS05570, BRM9_RS05575 -> Glycosyltransferase Family 4, and Polysaccharide biosynthesis protein
BRM9_RS06645, BRM9_RS06650, BRM9_RS06655, BRM9_RS10760, BRM9_RS10765, BRM9_RS11555 -> Mixed, incl. Glycosyl transferase family 2, and Response to antibiotic
